4-aminobenzoate biosynthesis

Organism: Brassica oleracea var. oleracea
Source: Boleracea_oleraceaCyc enzyme list, placed on PMN pathways by enzyme name (computationally predicted pathway/genome database)

Reactions in order:
1. chorismate + L-glutamine => 4-amino-4-deoxychorismate + L-glutamate (EC 2.6.1.85; PABASYN-RXN)
   enzyme: 4-amino-4-deoxychorismate synthase, encoded by Bo4g068040, Bo4g167870
2. 4-amino-4-deoxychorismate => H+ + 4-aminobenzoate + pyruvate (EC 4.1.3.38; ADCLY-RXN)
   enzyme: aminodeoxychorismate lyase, encoded by Bo3g019070, Bo8g087260

Genes (4): Bo4g068040, Bo4g167870, Bo3g019070, Bo8g087260

Identifier: PWY-6543
Synonyms: pABA biosynthesis I; plastidial PABA biosynthesis; PABA biosynthesis in plastids; p-aminobenzoate biosynthesis I
Pathway class: 4-Aminobenzoate Biosynthesis
Linked pathways: 4-aminobenzoate -> tetrahydrofolate biosynthesis I
Evidence in the reference record: experimental

Summary (from the reference record of this pathway):
4-Aminobenzoate is an important metabolic intermediate, leading to the biosynthesis of various products such as folates, ubiquinone (in eukaryotes), and various bacterial antibiotics (e.g.. candicidin). 4-Aminobenzoate is produced from chorismate in two steps. In the first step EC 2.6.1.85, aminodeoxychorismate synthase, synthesizes 4-amino-4-deoxychorismate from chorismate and L-glutamine. The enzyme is composed from two subunit, PabA and PabB (in some organisms they are fused together into a bifunctional protein). PabA functions as a glutaminase, but only when in complex with PabB. PabB is an aminodeoxychorismate synthase that utilizes chorismate, and the nacent ammonia derived from glutamine hydrolysis by PabA, as substrates. In the absence of PabA, PabB can utilize added ammonia (at a reduced rate) to aminate chorismate and produce 4-amino-4-deoxychorismate [PMID 1637823, 2251281]. In the second step EC 4.1.3.38, aminodeoxychorismate lyase (PabC), forms the final product. The reaction involves the elimination of pyruvate from 4-amino-4-deoxychorismate with concomitant aromatization of the cyclohexadiene ring. The enzyme is classified as an α,β-lyase of the fold-type IV family, and requires pyridoxal 5'-phosphate for activity [PMID 11011151].
